EMBL GEMs Acinetobacter indicus CIP 110367: Valine, leucine, and isoleucine metabolism
Organism: Acinetobacter indicus CIP 110367
18 reactions and 17 genes.
The model file names no subsystems; reactions are grouped by the subsystem or pathway that their identifiers have in BiGG, VMH, KEGG or MetaCyc, so a group may be only a fragment of its pathway.

1. 3-hydroxyisobutyryl-CoA hydrolase (3HBCOAHL), EC 3.1.2.4
   H2O + (S)-3-Hydroxyisobutyryl-CoA -> CoA + H+ + 3-Hydroxy-2-methylpropanoate  (cytosol)
   Genes: GA693_RS09565

2. 3-hydroxyisobutyrate dehydrogenase (HIBDkt), EC 1.1.1.35
   NAD+ + 3-Hydroxy-2-methylpropanoate -> H+ + NADH + (S)-Methylmalonate semialdehyde  (cytosol)
   Genes: WP_016659004.1

3. Acetolactate synthase (ACLS), EC 2.2.1.6
   H+ + 2 Pyruvate -> (S)-2-Acetolactate + CO2  (cytosol)
   Genes: ilvN and GA693_RS00665

4. Ketol-acid reductoisomerase (2,3-dihydroxy-3-methylbutanoate) (KARA1), EC 1.1.1.86
   (R)-2,3-Dihydroxy-3-methylbutanoate + NADP+ <-> (S)-2-Acetolactate + H+ + NADPH  (cytosol)
   Genes: ilvC

5. Acyl CoA dehydrogenase  isobutyryl CoA (ACOADH2), EC 1.3.99.2
   O2 + 2 Isobutyryl-CoA -> 2 H2O + 2 2-Methylprop-2-enoyl-CoA  (cytosol)
   Genes: WP_016658536.1 or WP_016658755.1

6. Dihydroxy-acid dehydratase (2,3-dihydroxy-3-methylbutanoate) (DHAD1), EC 4.2.1.9
   (R)-2,3-Dihydroxy-3-methylbutanoate -> 3-Methyl-2-oxobutanoate + H2O  (cytosol)
   Genes: WP_016658901.1 or WP_081402522.1

7. 2-isopropylmalate synthase (IPPS), EC 2.3.3.13
   3-Methyl-2-oxobutanoate + Acetyl-CoA + H2O -> 3-Carboxy-3-hydroxy-4-methylpentanoate + CoA + H+  (cytosol)
   Genes: WP_016658559.1

8. 2-isopropylmalate hydratase (IPPMIb), EC 4.2.1.33
   2-Isopropylmaleate + H2O <-> 3-Carboxy-3-hydroxy-4-methylpentanoate  (cytosol)
   Genes: WP_016658306.1 or (leuC and WP_016659593.1)

9. Valine transaminase (VALTA), EC 2.6.1.6
   2-Oxoglutarate + L-Valine <-> 3-Methyl-2-oxobutanoate + L-Glutamate  (cytosol)
   Genes: WP_005180046.1

10. Isoleucine transaminase (ILETA), EC 2.6.1.42
   2-Oxoglutarate + L-Isoleucine <-> (S)-3-Methyl-2-oxopentanoate + L-Glutamate  (cytosol)
   Genes: WP_005180046.1

11. Leucine transaminase (irreversible) (LEUTAi), EC 2.6.1.67
   4-Methyl-2-oxopentanoate + L-Glutamate -> 2-Oxoglutarate + L-Leucine  (cytosol)
   Genes: WP_005180046.1 or WP_016658081.1

12. 3-isopropylmalate dehydrogenase (IPMD), EC 1.1.1.85
   3-Carboxy-2-hydroxy-4-methylpentanoate + NAD+ -> 3-Carboxy-4-methyl-2-oxopentanoate + H+ + NADH  (cytosol)
   Genes: WP_016659591.1

13. 2-Oxo-4-methyl-3-carboxypentanoate decarboxylation (OMCDC), EC 1.1.1.85
   3-Carboxy-4-methyl-2-oxopentanoate + H+ -> 4-Methyl-2-oxopentanoate + CO2  (cytosol)
   Genes: none (spontaneous)

14. 3-isopropylmalate dehydratase (IPPMIa), EC 4.2.1.33
   3-Carboxy-2-hydroxy-4-methylpentanoate <-> 2-Isopropylmaleate + H2O  (cytosol)
   Genes: WP_016658306.1 or (leuC and WP_016659593.1)

15. L-threonine deaminase (THRD_L), EC 4.3.1.19
   L-Threonine -> 2-Oxobutanoate + Ammonium  (cytosol)
   Genes: WP_016658176.1

16. 2-aceto-2-hydroxybutanoate synthase (ACHBS), EC 2.2.1.6
   2-Oxobutanoate + H+ + Pyruvate -> (S)-2-Aceto-2-hydroxybutanoate + CO2  (cytosol)
   Genes: ilvN and GA693_RS00665

17. Ketol-acid reductoisomerase (2-Acetolactate) (KARA2), EC 1.1.1.86
   (S)-2-Aceto-2-hydroxybutanoate + H+ + NADPH <-> (R)-2,3-Dihydroxy-3-methylpentanoate + NADP+  (cytosol)
   Genes: ilvC

18. Dihydroxy-acid dehydratase (2,3-dihydroxy-3-methylpentanoate) (DHAD2), EC 4.2.1.9
   (R)-2,3-Dihydroxy-3-methylpentanoate -> (S)-3-Methyl-2-oxopentanoate + H2O  (cytosol)
   Genes: WP_016658901.1 or WP_081402522.1

Genes: GA693_RS09565, ilvN, GA693_RS00665, WP_016658536.1, WP_016658755.1, WP_016658901.1, WP_081402522.1, WP_016659004.1, WP_005180046.1, WP_016659591.1, WP_016658306.1, leuC, WP_016659593.1, WP_016658559.1, ilvC, WP_016658081.1, WP_016658176.1